Organism: Mus musculus (translated from human by orthology)

Regulation collected from pathway and interaction resources:
Prkaca (cAMP-dependent protein kinase catalytic subunit alpha) activates [this gene product] [HPRD, PhosphoPoint, PhosphoSite, SIGNOR, Wang, iPTMnet, phosphoELM; PMID 12089143, 1551424, 90343822, 27760305, 8463283, 19651783]
Prkg1 (cGMP-dependent protein kinase 1) acts on [this gene product] [BEL-Large-Corpus, HPRD, PhosphoPoint, PhosphoSite, iPTMnet, phosphoELM; PMID 12089143, 1551424, 90343822, 19651783, 29618512, 15212693]
Rap1gap (Rap1 GTPase-activating protein 1) activates [this gene product] [HINT, Lit-BM-17, SPIKE, SignaLink3; PMID 18309292, 15141215, 23331499]
Map3k14 (Mitogen-activated protein kinase kinase kinase 14) acts on [this gene product] [PhosphoPoint, SPIKE; PMID 14743216, 17145710]
Rapgef3 (Rap guanine nucleotide exchange factor 3) activates [this gene product] [SIGNOR, SPIKE, Wang; PMID 10777494, 18692051]
Def6 activates [this gene product] [SIGNOR; PMID 26483383]
Rap1gds1 (Rap1 GTPase-GDP dissociation stimulator 1) activates [this gene product] [SIGNOR; PMID 21242305]
Rapgef1 activates [this gene product] [HPRD, Wang; PMID 8524240]
Rapgef4 (Rap guanine nucleotide exchange factor 4) activates [this gene product] [SIGNOR, Wang; PMID 10777494]
Rasgrp2 (RAS guanyl-releasing protein 2) activates [this gene product] [HINT, Wang; PMID 28952923]
Signalling regulators without a cited paper, each activates [this gene product]: Bcar1, Bdnf, Cbl, Crk, Crkl, Frs2, Frs3, Gab2, Gm49368, Itgam, Itgb2, Kidins220, Ntrk2, Prkacb, Ptk2, Ptpn11 [Wang]; Prkx [HPRD, PhosphoSite, Wang, phosphoELM]
Signalling regulators without a cited paper, each inhibits [this gene product]: Sipa1 [Wang]
Foxp3 (Forkhead box protein P3) regulates transcription of [this gene product] [HTRIdb; PMID 20554955]
Phosphorylation at Ser179 by Prkg1 [BEL-Large-Corpus, HPRD, KEA, PhosphoSite, phosphoELM; PMID 12089143, 1551424, 90343822, 15212693]; Prkaca [HPRD, KEA, PhosphoSite, SIGNOR, phosphoELM; PMID 12089143, 1551424, 90343822, 19651783]; Prkx [HPRD, PhosphoSite, phosphoELM]
Phosphorylation at Ser180 by Prkaca [PhosphoSite]
Binding partners, no direction known: Ralgds [HINT, HuRI, Lit-BM-17; PMID 22705156, 21988832]; Rgl2 [HINT, HPRD, InnateDB, Lit-BM-17, SPIKE; PMID 8939933, 21988832, 16189514]; Smurf2 [HPRD, SPIKE; PMID 17318188]; Ubc [DOMINO, SPIKE; PMID 17318188]

Target: Rap1b
Identifier: Q99JI6
Protein name: Ras-related protein Rap-1b